Organism: Thauera chlorobenzoica. Proteins placed by automatic annotation (unreviewed entries).

Sub-pathway: AMP from ADP
Step 1 of 1: adenylate kinase (EC 2.7.4.3). Genes: adk (Tchl_3150, A0A1H5YHE1)
  AMP + ATP = 2 ADP [RHEA:12973]

Pathway: AMP biosynthesis via salvage pathway (purine metabolism) in Thauera chlorobenzoica.
